# RNA biosynthesis > organelle machinery > RNA polymerase activities > plastid-encoded RNA polymerase (PEP) complex > essential co-factor components > component PAP2/TAC2

Organism: Populus trichocarpa
Source: MapMan bin assignment (PLAZA 5.0)

Genes assigned to this bin (1):
- LOC7462533 (pentatricopeptide repeat-containing protein At1g74850, chloroplastic)

Identifier: 15.6.1.2.2.2
Parent bin: RNA biosynthesis > organelle machinery > RNA polymerase activities > plastid-encoded RNA polymerase (PEP) complex > essential co-factor components
